Homologous recombination - Siansivirga zeaxanthinifaciens
KEGG pathway sze03440
Organism: Siansivirga zeaxanthinifaciens (Prokaryotes > Bacteria > Bacteroidota > Siansivirga)
The steps and any description are KEGG's general ones. This genome's genes are matched to them by orthology.
Only part of this genome's gene assignments is listed here.
Class: Genetic Information Processing > Replication and repair

[Genes]
AW14_08125: polynucleotide phosphorylase [K00962; EC 2.7.7.8]
AW14_02000: crossover junction endodeoxyribonuclease RuvC [K01159; EC 3.1.21.10]
AW14_14075: DNA helicase [K02314; EC 5.6.2.3]
AW14_06300: DNA primase [K02316; EC 2.7.7.101]
AW14_05295: DNA polymerase I [K02335; EC 2.7.7.7]
AW14_02090: DNA polymerase III subunit alpha [K02337; EC 2.7.7.7]
AW14_10110: DNA polymerase III subunit beta [K02338; EC 2.7.7.7]
AW14_11315: DNA polymerase III subunit delta [K02340; EC 2.7.7.7]
AW14_03760: DNA polymerase III subunit delta' [K02341; EC 2.7.7.7]
AW14_07060: DNA polymerase III subunit epsilon [K02342; EC 2.7.7.7]
AW14_10175: DNA polymerase III subunit epsilon [K02342; EC 2.7.7.7]
AW14_10815: exonuclease [K02342; EC 2.7.7.7]
AW14_11255: DNA polymerase III subunit gamma/tau [K02343; EC 2.7.7.7]
AW14_09195: DNA topoisomerase III [K03169; EC 5.6.2.1]
AW14_05395: ATP-dependent DNA helicase RuvB [K03551; EC 5.6.2.4]
AW14_08695: DNA recombination protein RecF [K03629]
AW14_09130: ATP-dependent DNA helicase RecQ [K03654; EC 5.6.2.4]
AW14_09445: ATP-dependent DNA helicase RecQ [K03654; EC 5.6.2.4]
AW14_09830: ATP-dependent DNA helicase RecQ [K03654; EC 5.6.2.4]
AW14_07890: ArsR family transcriptional regulator [K03655; EC 5.6.2.4]
AW14_11515: ATP-dependent DNA helicase [K03655; EC 5.6.2.4]
AW14_12565: hypothetical protein [K03655; EC 5.6.2.4]
AW14_11555: ATP-dependent DNA helicase [K03657; EC 5.6.2.4]
AW14_09745: primosomal protein N' [K04066; EC 5.6.2.4]
AW14_04835: recombinase RecJ [K07462; EC 3.1.-.-]
